Organism: Atrichornis clamosus. Proteins placed by automatic annotation (unreviewed entries).

Sub-pathway: L-methionine from L-homocysteine (MetH route)
Step 1 of 1: methionine synthase (EC 2.1.1.13). Genes: Mtr_0 (ATRCLA_R02903, A0A852NJU8)
  (6S)-5-methyl-5,6,7,8-tetrahydrofolate + L-homocysteine = (6S)-5,6,7,8-tetrahydrofolate + L-methionine [RHEA:11172]

Not placed at a step:
Other members. Genes: Bhmt (ATRCLA_R08830, A0A852P541)

Pathway: L-methionine biosynthesis via de novo pathway (amino-acid biosynthesis) in Atrichornis clamosus.
